Organism: Chlamydomonas reinhardtii
Source: MapMan bin assignment (PLAZA 5.0)

Fd-dependent (1):
- CHLRE_12g514050v5 (uncharacterized protein)

NADH-dependent (1):
CHLRE_13g592200v5

MapMan bin: Nutrient uptake > nitrogen assimilation > ammonium assimilation > glutamate synthase activities
Identifier: 25.1.4.2
Parent bin: Nutrient uptake > nitrogen assimilation > ammonium assimilation
Child terms with annotated genes: Nutrient uptake > nitrogen assimilation > ammonium assimilation > glutamate synthase activities > Fd-dependent glutamate synthase (Fd-GOGAT) (1); Nutrient uptake > nitrogen assimilation > ammonium assimilation > glutamate synthase activities > NADH-dependent glutamate synthase (NADH-GOGAT) (1)
